MapMan bin: Chromatin organisation > post-translational histone modification > histone deacetylation > HD1 histone deacetylase family > class-II histone deacetylase
Species: Utricularia gibba
Database: MapMan bin assignment (PLAZA 5.0)
Identifier: 12.3.2.1.2
Parent bin: Chromatin organisation > post-translational histone modification > histone deacetylation > HD1 histone deacetylase family

Genes assigned to this bin (3):
- unitig_26.g9658
- unitig_899.g14678
- unitig_27.g25027
